One subsystem of Gut microbiome atlas model msp_0875, a genome-scale metabolic model of unclassified Bacteroides (metagenomic species pangenome msp_0875): 62 reactions.
The model file names no subsystems; reactions are grouped by the subsystem or pathway that their identifiers have in BiGG, VMH, KEGG or MetaCyc, so a group may be only a fragment of its pathway.

reaction | equation | compartment | EC | gene rule | PMID
ATP phosphohydrolase (protein-secreting) | H2O + ATP -> ADP + Phosphate + H+ | cytosol | 3.6.1.3, 3.6.1.5, 3.6.1.8, 3.6.1.15, 3.6.3.1, 3.6.3.2, 3.6.3.3, 3.6.3.4, 3.6.3.5, 3.6.3.6, 3.6.3.7, 3.6.3.8, 3.6.3.9, 3.6.3.10, 3.6.3.11, 3.6.3.12, 3.6.3.14, 3.6.3.15, 3.6.3.16, 3.6.3.17, 3.6.3.18, 3.6.3.19, 3.6.3.20, 3.6.3.21, 3.6.3.22, 3.6.3.23, 3.6.3.24, 3.6.3.25, 3.6.3.26, 3.6.3.27, 3.6.3.28, 3.6.3.29, 3.6.3.30, 3.6.3.31, 3.6.3.32, 3.6.3.33, 3.6.3.34, 3.6.3.35, 3.6.3.36, 3.6.3.37, 3.6.3.38, 3.6.3.39, 3.6.3.40, 3.6.3.41, 3.6.3.42, 3.6.3.43, 3.6.3.44, 3.6.3.46, 3.6.3.47, 3.6.3.48, 3.6.3.49, 3.6.3.50, 3.6.3.51, 3.6.3.52, 3.6.3.53, 3.6.4.1, 3.6.4.2, 3.6.4.3, 3.6.4.4, 3.6.4.5, 3.6.4.6, 3.6.4.7, 3.6.4.8, 3.6.4.9, 3.6.4.10, 3.6.4.11, 3.6.1.- | - | -
ATP pyrophosphate-lyase (cyclizing) | ATP -> PPi + cAMP | cytosol | 4.6.1.1 | - | -
ATP:AMP phosphotransferase | ATP + AMP <-> 2 ADP | cytosol | 2.7.4.3 | - | -
AMP phosphoribohydrolase | H2O + AMP <-> ribose-5-phosphate + Adenine | cytosol | 3.2.2.4 | - | -
AMP:pyrophosphate phosphoribosyltransferase | PRPP + Adenine -> PPi + AMP | cytosol | 2.4.2.7, 2.4.2.8 | - | -
Adenosine:orthophosphate ribosyltransferase | Phosphate + H+ + Adenosine <-> Adenine + Ribose 1-phosphate | cytosol | 2.4.2.1 | - | -
Deoxyadenosine:orthophosphate ribosyltransferase | Phosphate + H+ + Deoxyadenosine <-> Adenine + deoxyribose-1-phosphate | cytosol | 2.4.2.1, 2.4.2.4 | - | -
Deoxyguanosine:orthophosphate ribosyltransferase | Phosphate + H+ + Deoxyguanosine <-> Guanine + deoxyribose-1-phosphate | cytosol | 2.4.2.1, 2.4.2.4 | - | -
GMP:pyrophosphate phosphoribosyltransferase | PRPP + Guanine -> PPi + GMP | cytosol | 2.4.2.7, 2.4.2.8, 2.4.2.22 | - | -
ATP:(d)GMP phosphotransferase | ATP + GMP <-> ADP + GDP | cytosol | 2.7.4.8 | - | -
Guanosine 5'-monophosphate phosphohydrolase | H2O + GMP -> Phosphate + H+ + Guanosine | cytosol | 3.1.3.5, 3.1.3.5 | - | -
guanosine:orthophosphate ribosyltransferase | Phosphate + H+ + Guanosine <-> Guanine + Ribose 1-phosphate | cytosol | 2.4.2.1, 2.4.2.15 | - | -
Guanine aminohydrolase | H2O + H+ + Guanine -> NH3 + XAN | cytosol | 3.5.4.3 | - | -
XMP:pyrophosphate phosphoribosyltransferase | PRPP + XAN -> PPi + XMP | cytosol | 2.4.2.22, 2.4.2.8 | - | -
IMP:NAD+ oxidoreductase | H2O + NAD + IMP <-> NADH + H+ + XMP | cytosol | 1.1.1.205 | - | -
Xanthosine-5'-phosphate:ammonia ligase (AMP-forming) | ATP + NH3 + XMP <-> PPi + AMP + H+ + GMP | cytosol | 6.3.4.1, 6.3.5.2 | - | -
Xanthosine-5'-phosphate:L-glutamine amido-ligase (AMP-forming) | H2O + ATP + L-Glutamine + XMP -> PPi + AMP + L-Glutamate + H+ + GMP | cytosol | 6.3.5.2 | - | -
Xanthosine 5'-phosphate phosphohydrolase | H2O + XMP -> Phosphate + H+ + Xanthosine | cytosol | 3.1.3.5, 3.1.3.5 | - | -
Xanthosine:orthophosphate ribosyltransferase | Phosphate + H+ + Xanthosine <-> XAN + Ribose 1-phosphate | cytosol | 2.4.2.1 | - | -
inosine:orthophosphate ribosyltransferase | Phosphate + H+ + Inosine <-> HYXN + Ribose 1-phosphate | cytosol | 2.4.2.1, 2.4.2.15 | - | -
Deoxyinosine:orthophosphate ribosyltransferase | Phosphate + H+ + Deoxyinosine <-> HYXN + deoxyribose-1-phosphate | cytosol | 2.4.2.1, 2.4.2.4 | - | -
Adenosine 5'-monophosphate phosphohydrolase | H2O + AMP -> Phosphate + H+ + Adenosine | cytosol | 3.1.3.5, 3.1.3.5 | - | -
ATP:adenosine 5'-phosphotransferase | ATP + Adenosine -> ADP + AMP | cytosol | 2.7.1.20, 2.7.1.74 | - | -
ATP:nucleoside-diphosphate phosphatransferase | ATP + GDP <-> ADP + GTP | cytosol | 2.7.4.6 | - | -
ATP:nucleoside-diphosphate phosphatransferase | ATP + NDP <-> ADP + NTP | cytosol | 2.7.4.6 | - | -
Guanosine 5'-triphosphate pyrophosphohydrolase | H2O + GTP -> PPi + GMP | cytosol | 3.6.1.8, 3.6.1.19 | - | -
ATP:GTP 3'-pyrophosphotransferase | ATP + GTP -> AMP + Guanosine 5'-triphosphate,3'-diphosphate | cytosol | 2.7.6.5 | - | -
Guanosine 3'-diphosphate 5'-triphosphate 5'-phosphohydrolase | H2O + Guanosine 5'-triphosphate,3'-diphosphate -> Phosphate + H+ + Guanosine 3',5'-bis(diphosphate) | cytosol | 3.6.1.11, 3.6.1.40 | - | -
GTP:pyruvate O2-phosphotransferase | GDP + Phosphoenolpyruvate -> Pyruvate + GTP | cytosol | 2.7.1.40 | - | -
GTP pyrophosphate-lyase (cyclizing) | GTP -> PPi + cGMP | cytosol | 4.6.1.1, 4.6.1.2 | - | -
ATP:nucleoside-diphosphate phosphatransferase | ATP + IDP <-> ADP + ITP | cytosol | 2.7.4.6 | - | -
Inosine 5'-triphosphate pyrophosphohydrolase | H2O + ITP -> PPi + IMP | cytosol | 3.6.1.8, 3.6.1.19 | - | -
Inosine 5'-monophosphate phosphohydrolase | H2O + IMP -> Phosphate + H+ + Inosine | cytosol | 3.1.3.5, 3.1.3.5 | - | -
IMP 1,2-hydrolase (decyclizing) | H2O + IMP <-> FAICAR | cytosol | 3.5.4.10 | - | -
IMP:L-aspartate ligase (GDP-forming) | GTP + L-Aspartate + IMP <-> Phosphate + GDP + 2 H+ + Adenylosuccinate | cytosol | 6.3.4.4 | - | -
N6-(1,2-Dicarboxyethyl)AMP AMP-lyase | Adenylosuccinate <-> AMP + Fumarate | cytosol | 4.3.2.2 | - | -
1-(5'-Phosphoribosyl)-5-amino-4-(N-succinocarboxamide)-imidazole | SAICAR <-> Fumarate + AICAR | cytosol | 4.3.2.2 | - | -
10-Formyltetrahydrofolate:5'-phosphoribosyl-5-amino-4- | 10-Formyltetrahydrofolate + AICAR -> Tetrahydrofolate + FAICAR | cytosol | 2.1.2.3 | - | -
ADPribose ribophosphohydrolase | H2O + ADPribose -> AMP + ribose-5-phosphate | cytosol | 3.6.1.13 | - | -
5-Phosphoribosylamine:pyrophosphate phosphoribosyltransferase | H2O + L-Glutamine + PRPP -> PPi + L-Glutamate + 5-Phosphoribosylamine | cytosol | 2.4.2.14 | - | -
5-Phospho-D-ribosylamine:glycine ligase (ADP-forming) | ATP + Glycine + 5-Phosphoribosylamine -> ADP + Phosphate + H+ + GAR | cytosol | 6.3.4.13 | - | -
10-Formyltetrahydrofolate:5'-phosphoribosylglycinamide | 10-Formyltetrahydrofolate + GAR -> H+ + Tetrahydrofolate + N-Formyl-GAR | cytosol | 2.1.2.2 | - | -
5'-Phosphoribosylformylglycinamide:L-glutamine amido-ligase | H2O + ATP + L-Glutamine + N-Formyl-GAR -> ADP + Phosphate + L-Glutamate + H+ + 5'-Phosphoribosylformylglycinamidine | cytosol | 6.3.5.3 | - | -
2-(Formamido)-N1-(5-phosphoribosyl)acetamidine cyclo-ligase | ATP + 5'-Phosphoribosylformylglycinamidine <-> ADP + Phosphate + H+ + AIR | cytosol | 6.3.3.1 | - | -
XTP pyrophosphohydrolase | H2O + XTP -> PPi + XMP | cytosol | 3.6.1.19 | - | -
ATP:nucleoside-diphosphate phosphatransferase | ATP + dIDP <-> ADP + dITP | cytosol | 2.7.4.6 | - | -
2'-Deoxyinosine-5'-triphosphate pyrophosphohydrolase | H2O + dITP -> PPi + dIMP | cytosol | 3.6.1.19 | - | -
2',3'-Cyclic AMP 3'-nucleotidohydrolase | H2O + 2',3'-Cyclic AMP -> 3'-AMP | cytosol | 3.1.4.16 | - | -
3'-Adenosine monophosphate phosphohydrolase | H2O + 3'-AMP -> Phosphate + H+ + Adenosine | cytosol | 3.1.3.6 | - | -
1-(5'-Phosphoribosyl)-5-amino-4-imidazolecarboxamide:pyrophosphate | PRPP + 5-Amino-4-imidazolecarboxyamide -> PPi + AICAR | cytosol | 2.4.2.7 | - | -
1-(5-Phosphoribosyl)-5-amino-4-carboxyimidazole:L-aspartate ligase | ATP + L-Aspartate + 5'-Phosphoribosyl-4-carboxy-5-aminoimidazole -> ADP + Phosphate + 2 H+ + SAICAR | cytosol | 6.3.2.6 | - | -
2',3'-Cyclic GMP 3'-nucleotidohydrolase | H2O + 2',3'-Cyclic GMP -> Gp | cytosol | 3.1.4.16 | - | -
Guanosine 3'-phosphate phosphohydrolase | H2O + Gp -> Phosphate + H+ + Guanosine | cytosol | 3.1.3.6 | - | -
5-carboxyamino-1-(5-phospho-D-ribosyl)imidazole carboxymutase | 5'-Phosphoribosyl-4-carboxy-5-aminoimidazole -> H+ + 5-phosphoribosyl-5-carboxyaminoimidazole | cytosol | 5.4.99.18 | - | -
Ribonucleotide reductase: GDP | GDP + trdrd -> H2O + dGDP + trdox | cytosol | 1.17.4.1 | - | -
ATP:nucleoside-diphosphate phosphatransferase | ATP + dGDP <-> ADP + dGTP | cytosol | 2.7.4.6 | - | -
2'-Deoxyguanosine 5'-triphosphate pyrophosphohydrolase | H2O + dGTP -> PPi + dGMP | cytosol | 3.6.1.19 | - | -
2'-Deoxyguanosine 5'-monophosphate phosphohydrolase | H2O + dGMP -> Phosphate + H+ + Deoxyguanosine | cytosol | 3.1.3.5, 3.1.3.5 | - | -
dGTP triphosphohydrolase | H+ + Deoxyguanosine + Triphosphate -> H2O + dGTP | cytosol | 3.1.5.1 | - | -
ATP:(d)GMP phosphotransferase | ATP + dGMP <-> ADP + dGDP | cytosol | 2.7.4.12, 2.7.4.8 | - | -
dATP:pyruvate O2-phosphotransferase | Phosphoenolpyruvate + dGDP -> Pyruvate + dGTP | cytosol | 2.7.1.40 | - | -
Ribonucleotide reductase: GTP | GTP + trdrd -> H2O + dGTP + trdox | cytosol | 1.17.4.2 | - | -

Subsystem: Purine metabolism